# Carbohydrate metabolism > sucrose metabolism > biosynthesis > sucrose-phosphate synthase

Organism: Manihot esculenta
Source: MapMan bin assignment (MapMan store resource 540)

Genes assigned to this bin (5):
LOC110630655 LOC110606036 LOC110609238 LOC110602239 LOC110602984

Identifier: 3.1.2.7
Parent bin: Carbohydrate metabolism > sucrose metabolism > biosynthesis
